NADH dehydrogenase in Nitrospina watsonii 347

Genome GCF_946900835.1 (Other_Bacteria); 13 of 15 orthologous groups present.

- NuoB, NADH:ubiquinone oxidoreductase 20 kD subunit (chain B) or related Fe-S oxidoreductase (COG0377; EC 7.1.1.2): QML71_RS04695 (WP_282012575.1, 158 aa), QML71_RS10420 (WP_282011859.1, 177 aa)
- NuoD, NADH:ubiquinone oxidoreductase 49 kD subunit (chain D) (COG0649; EC 7.1.1.2): QML71_RS04705 (WP_282010752.1, 400 aa), QML71_RS06050 (WP_282011016.1, 396 aa)
- NuoK, NADH:ubiquinone oxidoreductase subunit 11 or 4L (chain K) (COG0713; EC 7.1.1.2): QML71_RS04740 (WP_282010758.1, 99 aa), QML71_RS08985 (WP_282011583.1, 100 aa)
- NuoA, NADH:ubiquinone oxidoreductase subunit 3 (chain A) (COG0838; EC 7.1.1.2): QML71_RS04690 (WP_282010750.1, 117 aa), QML71_RS08960 (WP_282011578.1, 118 aa)
- NuoJ, NADH:ubiquinone oxidoreductase subunit 6 (chain J) (COG0839; EC 7.1.1.2): QML71_RS04735 (WP_282012576.1, 195 aa), QML71_RS08980 (WP_282011582.1, 167 aa)
- NuoC, NADH:ubiquinone oxidoreductase 27 kD subunit (chain C) (COG0852; EC 7.1.1.2): QML71_RS04700 (WP_282010751.1, 181 aa), QML71_RS08965 (WP_282011579.1, 160 aa)
- NuoH, NADH:ubiquinone oxidoreductase subunit 1 (chain H) (COG1005; EC 7.1.1.2): QML71_RS04725 (WP_282010756.1, 337 aa), QML71_RS08970 (WP_282011580.1, 361 aa)
- NuoN, NADH:ubiquinone oxidoreductase subunit 2 (chain N) (COG1007; EC 7.1.1.2): QML71_RS04660 (WP_282010744.1, 511 aa), QML71_RS09000 (WP_282011586.1, 475 aa)
- NuoM, NADH:ubiquinone oxidoreductase subunit 4 (chain M) (COG1008; EC 7.1.1.2): QML71_RS03335 (WP_282010484.1, 509 aa), QML71_RS04750 (WP_282010760.1, 506 aa), QML71_RS08995 (WP_282011585.1, 521 aa)
- NuoL, Membrane H+-translocase/NADH:ubiquinone oxidoreductase subunit 5 (chain L)/Multisubunit Na+/H+ antiporter, MnhA subunit (COG1009; EC 7.1.1.2): QML71_RS03330 (WP_282010483.1, 699 aa), QML71_RS03345 (WP_282010486.1, 563 aa), QML71_RS04745 (WP_282010759.1, 623 aa), QML71_RS08990 (WP_282011584.1, 656 aa)
- NuoI, Formate hydrogenlyase subunit 6/NADH:ubiquinone oxidoreductase 23 kD subunit (chain I) (COG1143; EC 7.1.1.2): QML71_RS04730 (WP_282010757.1, 165 aa), QML71_RS08290 (WP_282011455.1, 114 aa), QML71_RS08975 (WP_282011581.1, 189 aa), QML71_RS11795 (WP_282012130.1, 84 aa)
- NuoF, NADH:ubiquinone oxidoreductase, NADH-binding 51 kD subunit (chain F) (COG1894; EC 7.1.1.2): QML71_RS04715 (WP_282010754.1, 422 aa), QML71_RS10520 (WP_282011879.1, 608 aa)
- NuoE, NADH:ubiquinone oxidoreductase 24 kD subunit (chain E) (COG1905; EC 7.1.1.2): QML71_RS04710 (WP_282010753.1, 158 aa), QML71_RS06060 (WP_282011018.1, 177 aa)
Not found in this genome: NuoG (COG1034), NDUFA12 (COG3761)
